EMBL GEMs Borrelia anserina Es, a genome-scale metabolic model of Borrelia anserina Es: subsystems with one or two reactions
The model file names no subsystems; reactions are grouped by the subsystem or pathway that their identifiers have in BiGG, VMH, KEGG or MetaCyc, so a group may be only a fragment of its pathway.

Benzoate degradation
1. 3-oxoadipyl-CoA thiolase (3OXCOAT), EC 2.3.1.174
   CoA + 3-Oxoadipyl-CoA => Acetyl-CoA + Succinyl-CoA  (cytosol)
   Genes: WP_025419340.1

Pyruvate Met
1. Acylphosphatase (2) (ACYP_2), EC 3.6.1.7
   Acetyl phosphate + H2O => Acetate + H+ + Phosphate  (cytosol)
   Genes: WP_025420057.1

Nucleotides and nucleic acids
1. Deoxycytidine kinase (ADADir), EC 2.7.1.145, 2.7.1.213, 2.7.1.74
   ATP + Deoxycytidine => ADP + DCMP + H+  (cytosol)
   Genes: WP_084797377.1

Nucleotide Metabolism
1. Adenylate kinase (Inorganic triphosphate) (ADK2), EC 2.7.4.3
   AMP + Inorganic triphosphate <=> ADP + Diphosphate  (cytosol)
   Genes: WP_025419597.1
2. CTP synthase  NH3 (CTPS1), EC 6.3.4.2
   ATP + Ammonium + UTP => ADP + CTP + 2 H+ + Phosphate  (cytosol)
   Genes: WP_025419741.1

IMP Biosynthesis
1. Phosphoribosylaminoimidazole carboxylase (AIRCr), EC 4.1.1.21
   5-amino-1-(5-phospho-D-ribosyl)imidazole + CO2 <=> 5-amino-1-(5-phospho-D-ribosyl)imidazole-4-carboxylate + H+  (cytosol)

Alanine and Aspartate Metabolism
1. Alanine racemase (ALAR), EC 5.1.1.1
   L-Alanine <=> D-Alanine  (cytosol)
   Genes: WP_025419380.1

Arginine and proline metabolism
1. Aminopeptidase (pro-gly) (AMPTASEPG)
   H2O + L-Prolinylglycine => Glycine + L-Proline  (cytosol)
   Genes: WP_025419768.1
2. Ornithine carbamoyltransferase (OCBT), EC 2.1.3.3
   Carbamoyl phosphate + Ornithine <=> L-Citrulline + H+ + Phosphate  (cytosol)
   Genes: WP_025419990.1

ATP-driven transport
1. L-arginine transport via ABC system (ARGabc), EC 3.6.3.21
   ATP [cytosol] + H2O [cytosol] + L-Arginine [extracellular space] => ADP [cytosol] + L-Arginine [cytosol] + H+ [cytosol] + Phosphate [cytosol]

Starch and sucrose metabolism
1. Beta-glucoside kinase (BGLK)
   ATP + H2O + Cellobiose => ADP + D-Glucose 6-phosphate + D-Glucose + H+  (cytosol)
   Genes: WP_025419979.1
2. Alpha glucosidase (MALT), EC 3.2.1.20
   H2O + Maltose => 2 D-Glucose  (cytosol)
   Genes: WP_025419385.1

Glycine, serine and threonine metabolism
1. Betaine-homocysteine S-methyltransferase (BHMT), EC 2.1.1.5
   Glycine betaine + L-Homocysteine => L-Methionine + N,N-Dimethylglycine  (cytosol)
2. DMGDH
   FAD + H2O + N,N-Dimethylglycine <=> FADH2 + Formaldehyde + Sarcosine  (cytosol)

Nitrogen metabolism
1. Carbamate kinase (CBMKr), EC 2.7.2.2
   ATP + CO2 + Ammonium <=> ADP + Carbamoyl phosphate + 2 H+  (cytosol)
   Genes: WP_025419992.1
2. Nitrate reductase (Menaquinol-8) (periplasm) (NO3R2bpp), EC 1.7.99.4
   Menaquinol 8 [cytosol] + Nitrate [periplasm] => Menaquinone 8 [cytosol] + H2O [periplasm] + Nitrite [periplasm]

Cellulose Metabolism
1. Cellobiose phosphorylase (CEPA), EC 2.4.1.20
   Phosphate + Cellobiose <=> D-Glucose 1-phosphate + D-Glucose  (cytosol)

Secondary transporters
1. Chorismate transport inout via proton symport (CHORt2)
   H+ [extracellular space] + Chorismate [extracellular space] <=> Chorismate [cytosol] + H+ [cytosol]

Purine metabolism
1. Deoxyadenosine kinase (DADNK), EC 2.7.1.76
   ATP + Deoxyadenosine => ADP + DAMP + H+  (cytosol)
   Genes: WP_084797377.1
2. Nucleoside diphosphate kinase  ATPIDP (NDPK9), EC 2.7.4.6
   ATP + IDP => ADP + ITP  (cytosol)
   Genes: WP_025419642.1

Other Amino Acid Metabolism
1. D amino acid oxidase (DALAOX), EC 1.4.3.3
   D-Alanine + H2O + O2 => Hydrogen peroxide + Ammonium + Pyruvate  (cytosol)
   Genes: WP_025419904.1

Phenylacetyl-CoA pathway
1. 1,2-Dihydroxy-1,2-dihydrophenylacetyl-CoA Hydratase/Isomerase/Ketothiolase complex (DHPACCOAHIT)
   CoA + 2 H2O + 1,2-Dihydroxy-1,2-dihydrophenylacetyl-CoA => (3S)-3-Hydroxyadipyl-CoA + Acetyl-CoA + H+ + H2  (cytosol)

Polyprenyl Metabolism
1. Decaprenyl synthase (DPPS), EC 2.5.1.91
   Farnesyl diphosphate + 7 Isopentenyl diphosphate => 7 Diphosphate + All trans Decaprenyl diphosphate  (cytosol)
2. Undecaprenyl-diphosphate synthase (UDPDPS)
   Isopentenyl diphosphate + All trans Decaprenyl diphosphate => Diphosphate + Undecaprenyl diphosphate  (cytosol)
   Genes: WP_025419351.1

Fatty acid activation
1. Fatty acid  CoA ligase  hexadecanoate (FACOAL160), EC 6.2.1.3
   ATP + CoA + Hexadecanoate (n-C16:0) => AMP + Palmitoyl-CoA (n-C16:0CoA) + Diphosphate  (cytosol)
   Genes: WP_025419367.1 or WP_025419755.1

Respiratory chain
1. FADOX
   FADH2 + Menaquinone 6 => FAD + Menaquinol 6  (cytosol)

Fatty Acid Metabolism
1. FAO10
   ATP + 9 CoA + 7 FAD + 8 H2O + 8 NAD+ + Octadecenoate (n-C18:1) => 9 Acetyl-CoA + AMP + 7 FADH2 + 8 H+ + 8 NADH + Diphosphate  (cytosol)
2. FAO11
   ATP + 8 CoA + 6 FAD + 7 H2O + Hexadecenoate (n-C16:1) + 7 NAD+ => 8 Acetyl-CoA + AMP + 6 FADH2 + 7 H+ + 7 NADH + Diphosphate  (cytosol)

Central Metabolism
1. Fumarate reductase / succinate dehydrogenase (irreversible) (periplasmic, membrane potential dissipating) (FRD2rpp)
   Menaquinone 8 [cytosol] + Succinate [cytosol] + 2 H+ [periplasm] => Fumarate [cytosol] + 2 H+ [cytosol] + Menaquinol 8 [cytosol]

TCA cycle
1. FRD5, EC 1.3.99.1
   Fumarate + Menaquinol 6 => Succinate + Menaquinone 6  (cytosol)

Galactose metabolism
1. Galactose 1 phosphate uridylyltransferase (GALT), EC 2.7.7.64
   Alpha-D-Galactose 1-phosphate + H+ + UTP <=> Diphosphate + UDPgalactose  (cytosol)

Glycine and Serine Metabolism
1. Glycine hydroxymethyltransferase, reversible (GHMT2r), EC 2.1.2.1
   L-Serine + 5,6,7,8-Tetrahydrofolate <=> Glycine + H2O + 5,10-Methylenetetrahydrofolate  (cytosol)
   Genes: WP_025419762.1
2. Sarcosine oxidase (SARCOX), EC 1.5.3.1
   H2O + O2 + Sarcosine => Formaldehyde + Glycine + Hydrogen peroxide  (cytosol)
   Genes: WP_025419904.1

Glyoxylate and dicarboxylate metabolism
1. Glycine oxidase (GLYO1), EC 1.4.3.19, 1.4.3.3
   Glycine + H2O + O2 => Glyoxylate + Hydrogen peroxide + Ammonium  (cytosol)
   Genes: WP_025419904.1
2. Glyoxylate dehydrogenase (GLXO3r), EC 1.2.3.5
   Glyoxylate + H2O + O2 => H+ + Hydrogen peroxide + Oxalate  (cytosol)
   Genes: WP_084797395.1

Hydrogen production
1. Bidirectional [NiFe] Hydrogenase (H2ASE_syn), EC 1.12.1.5
   H2 + NADP+ => H+ + NADPH  (cytosol)

Tyrosine, Tryptophan, and Phenylalanine Metabolism
1. Phenylalanine transaminase (PHETA1), EC 2.6.1.9
   2-Oxoglutarate + L-Phenylalanine <=> L-Glutamate + Phenylpyruvate  (cytosol)
2. Indolepyruvate ferredoxin oxidoreductase (phenylpyvurate) (IOR2b)
   CoA + Phenylpyruvate + Ferredoxin (oxidized form 4:2) <=> CO2 + H+ + Phenylacetyl-CoA + Ferredoxin (reduced form 4:2)  (cytosol)

Sugar Metabolism
1. MOTS
   Maltoheptaose => Maltooligosyltrehalose  (cytosol)
2. MOTH
   H2O + Maltooligosyltrehalose => Maltopentaose + Trehalose  (cytosol)

NAD Metabolism
1. Nicotinate-mononucleotide adenylyltransferase (NADS2), EC 6.3.5.1
   ATP + Deamino-NAD+ + L-Glutamine + H2O => AMP + L-Glutamate + H+ + NAD+ + Diphosphate  (cytosol)
   Genes: WP_084797387.1

Nicotinate and nicotinamide metabolism
1. NAPRTase (NAPRT), EC 2.4.2.11
   H+ + Nicotinate + 5-Phospho-alpha-D-ribose 1-diphosphate => Nicotinate D-ribonucleotide + Diphosphate  (cytosol)
   Genes: WP_025419792.1

Histidine metabolism
1. N-Formyl-L-glutamate amidohydrolase (NFORGLUAH), EC 3.5.1.68
   H2O + N-Formyl-L-glutamate => Formate + L-Glutamate + 2 H+  (cytosol)
2. Phosphoribosylpyrophosphate synthetase (PRPPS), EC 2.7.6.1
   ATP + Alpha-D-Ribose 5-phosphate <=> AMP + H+ + 5-Phospho-alpha-D-ribose 1-diphosphate  (cytosol)
   Genes: WP_025419715.1

Biomass and maintenance functions
1. Nucleoside-triphosphatase (ATP) (NTP1), EC 3.6.4.9
   ATP + H2O => ADP + H+ + Phosphate  (cytosol)
   Genes: WP_025419330.1 or WP_025419693.1 or WP_025419936.1
2. ATP maintenance requirement (ATPM), EC 3.6.1.15, 3.6.1.3, 3.6.1.5
   ATP + H2O => ADP + H+ + Phosphate  (cytosol)
   Genes: none (spontaneous)

Sulfur metabolism
1. PAPSSH, EC 3.6.2.2
   H2O + 3'-Phosphoadenylyl sulfate => 2 H+ + Adenosine 3',5'-bisphosphate + Sulfate  (cytosol)
2. Sulfite reductase (menaquinol) periplasmic (SULR2pp)
   3 Menaquinol 8 [cytosol] + 2 H+ [periplasm] + Sulfite [periplasm] => 3 Menaquinone 8 [cytosol] + 3 H2O [periplasm] + Hydrogen sulfide [periplasm]

Phenylalanine metabolism
1. Phenylacetyl-CoA oxygenase/reductase (PHACOAOR)
   H2 + O2 + Phenylacetyl-CoA => 1,2-Dihydroxy-1,2-dihydrophenylacetyl-CoA  (cytosol)

Anaplerotic Reactions
1. Inorganic triphosphatase (PPA2), EC 3.6.1.25
   H2O + Inorganic triphosphate => H+ + Phosphate + Diphosphate  (cytosol)

Pentose and glucuronate interconversions
1. RBK Dr (RBK_Dr), EC 2.7.1.16, 2.7.1.47
   ATP + D-Ribulose => ADP + H+ + D-Ribulose 5-phosphate  (cytosol)

Glycine, serine, alanine, and threonine metabolism
1. Threonine aldolase (THRAi), EC 4.1.2.5
   L-Threonine => Acetaldehyde + Glycine  (cytosol)
   Genes: WP_025419762.1

Thiamine metabolism
1. Thiaminase (TMN), EC 3.5.99.2
   H2O + Thiamin => 4-Amino-5-hydroxymethyl-2-methylpyrimidine + 4-Methyl-5-(2-hydroxyethyl)-thiazole + H+  (cytosol)

Oxidative Phosphorylation
1. Thioredoxin reductase (NADPH) (TRDR), EC 1.8.1.9
   H+ + NADPH + Oxidized thioredoxin => NADP+ + Reduced thioredoxin  (cytosol)
   Genes: WP_025419294.1 or WP_025419690.1
2. Thiosulfate Dehydrogenase menaquinone 8  periplasm (TSULDHpp1)
   Menaquinol 8 [cytosol] + 2 H+ [periplasm] + Thiosulfate [periplasm] => 2 H+ [cytosol] + Menaquinone 8 [cytosol] + Hydrogen sulfide [periplasm] + Sulfite [periplasm]